RNA processing > organelle machinery > RNA modification > C-to-U RNA editing > PPR-type RNA editing factor activities > RNA editing factor (DEK36)
Lupinus albus, MapMan bin assignment (PLAZA 5.0)

Identifier: 16.11.3.3.4.36
Parent bin: RNA processing > organelle machinery > RNA modification > C-to-U RNA editing > PPR-type RNA editing factor activities

Genes assigned to this bin (1):
- Lalb_Chr11g0073401
